# Carotenoid biosynthesis - Rhizobium rhizogenes K84
KEGG pathway ara00906
Organism: Rhizobium rhizogenes K84 (Prokaryotes > Bacteria > Alphaproteobacteria > Rhizobium)
Projected from a reference pathway through KEGG orthologs, so not all of it need apply to this organism.
Class: Metabolism > Metabolism of terpenoids and polyketides

## Reactions
  Geranylgeranyl diphosphate => Prephytoene diphosphate. 2 Geranylgeranyl diphosphate <=> Diphosphate + Prephytoene diphosphate (R02065, EC 2.5.1.32). Catalysed by 15-cis-phytoene synthase: crtB (Arad_2139).
  Prephytoene diphosphate => 15-cis-Phytoene. Prephytoene diphosphate <=> Diphosphate + 15-cis-Phytoene (R04218, EC 2.5.1.32). Catalysed by 15-cis-phytoene synthase: crtB.
  Prephytoene diphosphate => 15-cis-Phytoene. Prephytoene diphosphate <=> all-trans-Phytoene + Diphosphate (R07270, EC 2.5.1.32). Catalysed by 15-cis-phytoene synthase: crtB.
